Fructose and mannose metabolism in Actinomyces dentalis DSM 19115
Subsystem of EMBL GEMs Actinomyces dentalis DSM 19115, a genome-scale metabolic model of Actinomyces dentalis DSM 19115. It holds 3 reactions and 2 genes.
The model file names no subsystems; reactions are grouped by the subsystem or pathway that their identifiers have in BiGG, VMH, KEGG or MetaCyc, so a group may be only a fragment of its pathway.

1. D Fructose 1 phosphate D glyceraldehyde 3 phosphate lyase, EC 4.1.2.13
   D-Fructose 1-phosphate <-> Dihydroxyacetone phosphate + D-Glyceraldehyde  (cytosol)
   Genes: G446_RS0111265 [WP_026410223_1]

2. L-rhamnose transport via proton symport
   H+ [extracellular space] + L-Rhamnose [extracellular space] -> H+ [cytosol] + L-Rhamnose [cytosol]

3. D sorbitol dehydrogenase  D fructose producing, EC 1.1.1.15
   NAD+ + D-Sorbitol -> D-Fructose + H+ + NADH  (cytosol)
   Genes: G446_RS0110400 [WP_026410093_1]

Genes: G446_RS0111265, G446_RS0110400